Hormone signaling - Cyprinus carpio (common carp) (part 2 of 2)
KEGG pathway ccar04081
Organism: Cyprinus carpio (common carp) (Eukaryotes > Animals > Fishes > Cypriniformes)
Derived from the reference map by orthology, which does not show that the pathway is active here.

## Genes
* 109053851: mothers against decapentaplegic homolog 4 [K04501]
* 109066417: mothers against decapentaplegic homolog 4 [K04501]
* 109072940: mothers against decapentaplegic homolog 4 [K04501]
* 109088112: mothers against decapentaplegic homolog 4 [K04501]
* 109090805: mothers against decapentaplegic homolog 4 [K04501]
* 109104067: mothers against decapentaplegic homolog 4 [K04501]
* 109109954: mothers against decapentaplegic homolog 4 [K04501]
* smad4a (109109961): LOW QUALITY PROTEIN: mothers against decapentaplegic homolog 4a [K04501]
* rhoaa (109045976): rho-related GTP-binding protein RhoA-A [K04513]
* 109054274: transforming protein RhoA isoform X1 [K04513]
* 109059285: rho-related GTP-binding protein RhoA-A-like [K04513]
* 109063278: rho-related GTP-binding protein RhoA-C [K04513]
* rhoac (109063284): rho-related GTP-binding protein RhoA-C [K04513]
* rhoab (109068145): rho-related GTP-binding protein RhoA-B [K04513]
* 109069765: rho-related GTP-binding protein RhoA-D [K04513]
* 109073368: transforming protein RhoA-like [K04513]
* 109082310: rho-related GTP-binding protein RhoA-B-like [K04513]
* 109090675: rho-related GTP-binding protein RhoA-D-like [K04513]
* 109092196: rho-related GTP-binding protein RhoA-D-like [K04513]
* 109095610: rho-related GTP-binding protein RhoA-D-like [K04513]
* 109098426: GTP-binding protein rhoA-like [K04513]
* 109085261: insulin [K04526]
* 109085271: insulin [K04526]
* insb (109094548): preproinsulin b [K04526]
* 122138744: insulin [K04526]
* 109046541: insulin receptor-like [K04527; EC 2.7.10.1]
* insra (109078623): insulin receptor a [K04527; EC 2.7.10.1]
* 109101073: insulin receptor [K04527; EC 2.7.10.1]
* gnao1b (109093170): guanine nucleotide binding protein (G protein), alpha activating activity polypeptide O, b [K04534]
* 109093184: guanine nucleotide-binding protein G(o) subunit alpha-like [K04534]
* 109103784: guanine nucleotide-binding protein G(o) subunit alpha isoform X1 [K04534]
* gnao1a (109108838): guanine nucleotide-binding protein G(o) subunit alpha isoform X1 [K04534]
* gnb1a (109059170): guanine nucleotide-binding protein G(I)\/G(S)\/G(T) subunit beta-1 [K04536]
* 109062502: guanine nucleotide-binding protein G(I)\/G(S)\/G(T) subunit beta-1 [K04536]
* 109062507: guanine nucleotide-binding protein G(I)\/G(S)\/G(T) subunit beta-1-like [K04536]
* gnb2 (109090755): guanine nucleotide-binding protein G(I)\/G(S)\/G(T) subunit beta-2 [K04537]
* 109105200: guanine nucleotide-binding protein G(I)\/G(S)\/G(T) subunit beta-2-like [K04537]
* gnb4b (109088431): guanine nucleotide binding protein (G protein), beta polypeptide 4b [K04538]
* 109090021: guanine nucleotide-binding protein subunit beta-4-like [K04538]
* gnb4a (109091301): guanine nucleotide-binding protein subunit beta-4 [K04538]
* gnb5a (109050574): guanine nucleotide-binding protein subunit beta-5a [K04539]
* 109068451: guanine nucleotide-binding protein subunit beta-5a-like [K04539]
* 109099272: guanine nucleotide-binding protein subunit beta-5b-like isoform X1 [K04539]
* 109106329: guanine nucleotide-binding protein subunit beta-5b isoform X1 [K04539]
* gng3 (109045994): guanine nucleotide-binding protein G(I)\/G(S)\/G(O) subunit gamma-3 [K04540]
* gng4 (109096530): guanine nucleotide-binding protein G(I)\/G(S)\/G(O) subunit gamma-4 [K04541]
* 109112147: guanine nucleotide-binding protein G(I)\/G(S)\/G(O) subunit gamma-4 [K04541]
* 109053342: guanine nucleotide-binding protein G(I)\/G(S)\/G(O) subunit gamma-5-like [K04542]
* 109064304: guanine nucleotide-binding protein G(I)\/G(S)\/G(O) subunit gamma-5-like [K04542]
* 109107136: guanine nucleotide-binding protein G(I)\/G(S)\/G(O) subunit gamma-5-like [K04542]
* gng5 (109109901): guanine nucleotide-binding protein G(I)\/G(S)\/G(O) subunit gamma-5 [K04542]
* 122147505: guanine nucleotide-binding protein G(I)\/G(S)\/G(O) subunit gamma-5-like [K04542]
* 109105717: guanine nucleotide-binding protein G(I)\/G(S)\/G(O) subunit gamma-7 [K04543]
* gng7 (109105718): guanine nucleotide-binding protein G(I)\/G(S)\/G(O) subunit gamma-7 [K04543]
* gng8 (109108639): guanine nucleotide-binding protein G(I)\/G(S)\/G(O) subunit gamma-8 [K04544]
* gng10 (109080974): guanine nucleotide-binding protein G(I)/G(S)/G(O) subunit gamma-10 [K04545]
* 109084197: guanine nucleotide-binding protein G(I)\/G(S)\/G(O) subunit gamma-10-like [K04545]
* gng10 (122142166): guanine nucleotide-binding protein G(I)\/G(S)\/G(O) subunit gamma-10 isoform X1 [K04545]
* 109050262: guanine nucleotide-binding protein G(I)\/G(S)\/G(O) subunit gamma-13-like [K04547]
* 109064539: guanine nucleotide-binding protein G(I)\/G(S)\/G(O) subunit gamma-13-like [K04547]
* gng13a (109067626): guanine nucleotide-binding protein G(I)\/G(S)\/G(O) subunit gamma-13a isoform X2 [K04547]
* 109068501: guanine nucleotide-binding protein G(I)\/G(S)\/G(O) subunit gamma-13-like [K04547]
* 109047088: LOW QUALITY PROTEIN: guanine nucleotide-binding protein G(T) subunit gamma-T1 [K04548]
* gngt1 (109048183): guanine nucleotide-binding protein G(T) subunit gamma-T1 [K04548]
* 109047054: guanine nucleotide-binding protein G(I)\/G(S)\/G(O) subunit gamma-T2 [K04549]
* 109047626: guanine nucleotide-binding protein G(I)\/G(S)\/G(O) subunit gamma-T2-like [K04549]
* 109050077: guanine nucleotide-binding protein G(I)\/G(S)\/G(O) subunit gamma-T2-like [K04549]
* gngt2b (109099108): guanine nucleotide-binding protein G(I)\/G(S)\/G(O) subunit gamma-T2b [K04549]
* 122139051: guanine nucleotide-binding protein G(I)\/G(S)\/G(O) subunit gamma-T2-like [K04549]
* calcr (109083203): calcitonin gene-related peptide type 1 receptor-like isoform X1 [K04576]
* 109111774: calcitonin gene-related peptide type 1 receptor-like [K04576]
* crhr1 (109082215): corticotropin-releasing factor receptor 1 [K04578]
* 109101841: corticotropin-releasing factor receptor 1 [K04578]
* 109078967: corticotropin-releasing factor receptor 2 [K04579]
* crhr2 (109107639): LOW QUALITY PROTEIN: corticotropin-releasing factor receptor 2 [K04579]
* 109103160: LOW QUALITY PROTEIN: gastric inhibitory polypeptide receptor-like [K04580]
* 109103174: gastric inhibitory polypeptide receptor-like isoform X1 [K04580]
* gcgra (109066969): glucagon receptor [K04583]
* 109074230: glucagon receptor-like isoform X1 [K04583]
* 109101125: glucagon receptor-like [K04583]
* 109113702: glucagon receptor-like [K04583]
* 109048333: growth hormone-releasing hormone receptor-like [K04584]
* 109057749: growth hormone-releasing hormone receptor-like [K04584]
* pth3r (109098661): parathyroid hormone 3 receptor [K04585]
* 109102949: parathyroid hormone/parathyroid hormone-related peptide receptor-like [K04585]
* 109108783: parathyroid hormone\/parathyroid hormone-related peptide receptor-like [K04585]
* pth1r (122136140): LOW QUALITY PROTEIN: parathyroid hormone\/parathyroid hormone-related peptide receptor [K04585]
* vipr1b (109045425): vasoactive intestinal polypeptide receptor 1b [K04589]
* 109064942: vasoactive intestinal polypeptide receptor 1-like [K04589]
* ghrhr2 (109096289): growth hormone releasing hormone receptor 2 [K04589]
* 109096326: vasoactive intestinal polypeptide receptor 1-like [K04589]
* vipr1a (109103487): vasoactive intestinal polypeptide receptor [K04589]
* 109113266: LOW QUALITY PROTEIN: vasoactive intestinal polypeptide receptor-like [K04589]
* 109049147: vasoactive intestinal polypeptide receptor 2 [K04590]
* 109109672: vasoactive intestinal polypeptide receptor 2-like [K04590]
* 109052265: guanine nucleotide-binding protein G(i) subunit alpha-2 [K04630]
* 109061676: guanine nucleotide-binding protein G(i) subunit alpha-1-like [K04630]
* 109061682: guanine nucleotide-binding protein G(i) subunit alpha-1 [K04630]
* 109063580: guanine nucleotide-binding protein G(i) subunit alpha-1-like [K04630]
* 109064502: guanine nucleotide-binding protein G(i) subunit alpha-1 [K04630]
* 109069213: guanine nucleotide-binding protein G(i) subunit alpha-2-like [K04630]
* 109092502: guanine nucleotide-binding protein G(i) subunit alpha-2-like [K04630]
* 109094591: guanine nucleotide-binding protein G(i) subunit alpha-3-like [K04630]
* gnai3 (109094594): guanine nucleotide-binding protein G(i) subunit alpha-3 [K04630]
* gnai2a (109098604): guanine nucleotide-binding protein G(i) subunit alpha-2 [K04630]
* gnas (109091580): guanine nucleotide-binding protein G(s) subunit alpha isoform X1 [K04632]
* gnaq (109049081): guanine nucleotide-binding protein G(q) subunit alpha isoform X1 [K04634]
* 109105347: guanine nucleotide-binding protein subunit alpha-11 isoform X1 [K04635]
* gna11b (109109034): guanine nucleotide-binding protein subunit alpha-11b [K04635]
* 109110238: guanine nucleotide-binding protein subunit alpha-11-like isoform X3 [K04635]
* gna14a (109087814): guanine nucleotide-binding protein subunit alpha-14-like [K04636]
* 109106516: guanine nucleotide-binding protein subunit alpha-14-like [K04636]
* 109110242: guanine nucleotide-binding protein subunit alpha-11-like [K04637]
* 109110250: guanine nucleotide-binding protein G(q) subunit alpha-like [K04637]
* 109110252: guanine nucleotide-binding protein subunit alpha-11-like isoform X1 [K04637]
* 109049849: guanine nucleotide-binding protein subunit alpha-13 [K04639]
* 109049931: guanine nucleotide-binding protein subunit alpha-13 [K04639]
* 109100123: guanine nucleotide-binding protein subunit alpha-13-like [K04639]
* 109109108: guanine nucleotide-binding protein subunit alpha-13-like [K04639]
* amh (109046716): muellerian-inhibiting factor isoform X1 [K04665]
* 109047029: bone morphogenetic protein receptor type-1A-like [K04673; EC 2.7.11.30]
* bmpr1ab (109089841): bone morphogenetic protein receptor, type IAb [K04673; EC 2.7.11.30]
* 109096665: bone morphogenetic protein receptor type-1A-like [K04673; EC 2.7.11.30]
* 109099926: bone morphogenetic protein receptor type-1A-like [K04673; EC 2.7.11.30]
* 109100161: bone morphogenetic protein receptor type-1A-like [K04673; EC 2.7.11.30]
* acvr1l (109054164): LOW QUALITY PROTEIN: activin receptor type-1 [K04675; EC 2.7.11.30]
* 109054165: activin receptor type-1-like [K04675; EC 2.7.11.30]
* 109069205: activin receptor type-1-like [K04675; EC 2.7.11.30]
* 109077091: activin receptor type-1-like [K04675; EC 2.7.11.30]
* 109083144: activin receptor type-1-like [K04675; EC 2.7.11.30]
* 109089726: activin receptor type-1-like isoform X1 [K04675; EC 2.7.11.30]
* 109093773: activin receptor type-1-like [K04675; EC 2.7.11.30]
* 109056171: mothers against decapentaplegic homolog 1 [K04676]
* smad1 (109058272): mothers against decapentaplegic homolog 1 [K04676]
* stat3 (109047224): signal transducer and activator of transcription 3 isoform X1 [K04692]
* 109080466: signal transducer and activator of transcription 3-like [K04692]
* 109080954: signal transducer and activator of transcription 1-alpha/beta-like [K04692]
* mchr2a (109106721): melanin-concentrating hormone receptor 2 [K05054]
* 109110756: melanin-concentrating hormone receptor 2-like [K05054]
* 122147508: melanin-concentrating hormone receptor 2-like [K05054]
* 109045413: LOW QUALITY PROTEIN: leptin receptor-like [K05062]
* 109104349: LOW QUALITY PROTEIN: leptin receptor-like [K05062]
* 109048225: erythropoietin receptor [K05079]
* epor (109048328): erythropoietin receptor [K05079]
* ghrb (109083469): growth hormone receptor [K05080]
* 109046210: prolactin receptor [K05081]
* prlra (109069821): prolactin receptor [K05081]
* mpl (109075810): thrombopoietin receptor isoform X1 [K05082]
* 109076821: thrombopoietin receptor-like [K05082]
* 109059319: insulin-like growth factor 1 receptor [K05087; EC 2.7.10.1]
* 109079742: insulin-like growth factor 1 receptor [K05087; EC 2.7.10.1]
* 109095255: insulin-like growth factor 1 receptor isoform X1 [K05087; EC 2.7.10.1]
* 109104460: insulin-like growth factor 1 receptor isoform X1 [K05087; EC 2.7.10.1]
* 109105001: LOW QUALITY PROTEIN: insulin-like growth factor 1 receptor [K05087; EC 2.7.10.1]
* 109052385: cholecystokinin-like [K05226]
* cckb (109053209): cholecystokinin-like [K05226]
* 109047265: pro-opiomelanocortin-2 isoform X1 [K05228]
* 109056086: pro-opiomelanocortin-1-like [K05228]
* pomcb (109063696): pro-opiomelanocortin B-like [K05228]
* 109076472: pro-opiomelanocortin-1 [K05228]
* sst1.2 (109073025): somatostatin-2 [K05237]
* sst2 (109076162): somatostatin 2 [K05237]
* 109104517: somatostatin-2-like [K05237]
* 109067542: vasotocin-neurophysin VT 1-like [K05242]
* 109067146: hypocretin (orexin) neuropeptide [K05246]
* 109070202: orexin-like [K05246]
* fshb (109094212): follitropin subunit beta [K05250]
* 122137967: follitropin subunit beta [K05250]
* 109091211: thyrotropin subunit beta-like [K05251]
* gnrh3 (109053702): gonadotropin-releasing hormone [K05252]
* 109053713: gonadotropin-releasing hormone [K05252]
* 109078159: gonadotropin-releasing hormone [K05252]
* gnrh2 (109081453): gonadotropin-releasing hormone [K05252]
* 109095569: pro-thyrotropin-releasing hormone [K05253]
* 109054484: ghrelin [K05254]
* ghrl (109091849): ghrelin [K05254]
* crhb (109091272): corticotropin releasing hormone b [K05256]
* ucn3l (109094124): urocortin 2/3 [K05257]
* 109094125: urocortin 2/3 [K05257]
* gcgb (109072595): pro-glucagon [K05259]
* ghrh (109098915): growth hormone-releasing hormone [K05260]
* mlnr (109051846): growth hormone secretagogue receptor type 1-like [K05266]
* prlh2 (109046374): prolactin-releasing peptide [K05269]
* 109110334: uncharacterized protein LOC109110334 isoform X1 [K05424]
* lepa (109113523): uncharacterized protein LOC109113523 [K05424]
* lepb (122137029): leptin [K05424]
* 109097945: erythropoietin-like isoform X1 [K05437]
* 109070509: somatolactin [K05438]
* 109110701: somatolactin-like [K05438]
* prl2 (109107536): prolactin [K05439]
* 109063573: insulin-like growth factor 1 [K05459]
* 109068761: insulin-like growth factor 1 [K05459]
* igf1 (109077376): insulin-like growth factor I, adult form isoform X1 [K05459]
* 109077408: insulin-like growth factor 1 [K05459]
* src (109057740): proto-oncogene tyrosine-protein kinase Src-like [K05704; EC 2.7.10.2]
* src (109108242): proto-oncogene tyrosine-protein kinase Src isoform X1 [K05704; EC 2.7.10.2]
* drd5a (109054799): D(1B) dopamine receptor [K05840]
* drd7 (109069853): dopamine receptor D7 [K05840]
* 109084004: D(5)-like dopamine receptor [K05840]
* 109084847: D(1B) dopamine receptor [K05840]
* 109087708: D(1C) dopamine receptor-like [K05840]
* 109091854: D(1B) dopamine receptor-like [K05840]
* 109103360: D(1B) dopamine receptor [K05840]
* 109109038: D(1C) dopamine receptor [K05840]
* 109053272: 1-phosphatidylinositol 4,5-bisphosphate phosphodiesterase beta-3-like isoform X1 [K05858; EC 3.1.4.11]
* 109055844: LOW QUALITY PROTEIN: 1-phosphatidylinositol 4,5-bisphosphate phosphodiesterase beta-1 [K05858; EC 3.1.4.11]
* plcb2 (109071174): 1-phosphatidylinositol 4,5-bisphosphate phosphodiesterase beta-2 [K05858; EC 3.1.4.11]
* 109084103: 1-phosphatidylinositol 4,5-bisphosphate phosphodiesterase beta-1-like [K05858; EC 3.1.4.11]
* 109084104: LOW QUALITY PROTEIN: 1-phosphatidylinositol 4,5-bisphosphate phosphodiesterase beta-4-like [K05858; EC 3.1.4.11]
* 109084125: 1-phosphatidylinositol 4,5-bisphosphate phosphodiesterase beta-1-like [K05858; EC 3.1.4.11]
* 109084950: LOW QUALITY PROTEIN: 1-phosphatidylinositol 4,5-bisphosphate phosphodiesterase beta-4-like [K05858; EC 3.1.4.11]
* 109088198: 1-phosphatidylinositol 4,5-bisphosphate phosphodiesterase beta-3-like isoform X1 [K05858; EC 3.1.4.11]
* 109113120: 1-phosphatidylinositol 4,5-bisphosphate phosphodiesterase beta-2-like [K05858; EC 3.1.4.11]
* 122144758: LOW QUALITY PROTEIN: 1-phosphatidylinositol 4,5-bisphosphate phosphodiesterase beta-4-like [K05858; EC 3.1.4.11]
* 109076847: LOW QUALITY PROTEIN: integrin alpha-V-like [K06487]
* 109054657: integrin beta-3-like [K06493]
* 109099440: integrin beta-3-like isoform X1 [K06493]
* itgb3b (109100178): integrin beta-3-like [K06493]
* 109113681: integrin beta-3-like [K06493]
* 109086591: thrombopoietin [K06854]
* thpo (122136180): thrombopoietin [K06854]
* 109045204: insulin receptor substrate 2-B-like isoform X1 [K07187]
* 109083655: insulin receptor substrate 2-like [K07187]
* 109093374: insulin receptor substrate 2-B-like [K07187]
* 109093375: insulin receptor substrate 2-B-like isoform X1 [K07187]
* irs2a (109094505): insulin receptor substrate 2-like isoform X1 [K07187]
* 109096615: insulin receptor substrate 2-like [K07187]
* 109096616: LOW QUALITY PROTEIN: insulin receptor substrate 2-like [K07187]
* 109113581: insulin receptor substrate 2-like [K07187]
* adipoqa (109066657): adiponectin-like [K07296]
* 109083005: adiponectin-like [K07296]
* adipoqb (109092354): adiponectin-like [K07296]
* adipor2 (109063641): adiponectin receptor protein 2-like [K07297]
* 109070838: adiponectin receptor protein 1-like [K07297]
* 109071180: adiponectin receptor protein 2-like [K07297]
* 109095105: adiponectin receptor protein 1-like [K07297]
* adipor1b (109095109): adiponectin receptor protein 1-like [K07297]
* 109098578: adiponectin receptor protein 1-like [K07297]
* 109100638: adiponectin receptor protein 1-like [K07297]
* 109064729: LOW QUALITY PROTEIN: serine/threonine-protein kinase STK11-like [K07298; EC 2.7.11.1]
* stk11 (109109110): serine/threonine-protein kinase STK11 [K07298; EC 2.7.11.1]
* 109051549: cGMP-dependent protein kinase 1-like isoform X1 [K07376; EC 2.7.11.12]
* 109088223: cGMP-dependent protein kinase 1 [K07376; EC 2.7.11.12]
* prkg1a (109106262): cGMP-dependent protein kinase 1 isoform X1 [K07376; EC 2.7.11.12]
* gnb3a (109048695): guanine nucleotide-binding protein G(I)\/G(S)\/G(T) subunit beta-3a [K07825]
* 109059111: guanine nucleotide-binding protein G(I)\/G(S)\/G(T) subunit beta-3-like [K07825]
* 109104354: guanine nucleotide-binding protein G(I)\/G(S)\/G(T) subunit beta-3-like [K07825]
* 109111982: guanine nucleotide-binding protein G(I)\/G(S)\/G(T) subunit beta-3-like [K07825]
* gng2 (109069989): guanine nucleotide-binding protein G(I)\/G(S)\/G(O) subunit gamma-2 [K07826]
* 109103800: guanine nucleotide-binding protein G(I)\/G(S)\/G(O) subunit gamma-2-like [K07826]
* 109047993: rap guanine nucleotide exchange factor 3-like isoform X1 [K08014]
* iapp (109073525): islet amyloid polypeptide [K08039]
* 109062843: adenylate cyclase type 1-like [K08041; EC 4.6.1.1]
* adcy1b (109064752): adenylate cyclase type 1b [K08041; EC 4.6.1.1]
* 109094490: adenylate cyclase 1 [K08041; EC 4.6.1.1]
* 109104203: adenylate cyclase type 1-like [K08041; EC 4.6.1.1]
* 109066542: adenylate cyclase type 2-like [K08042; EC 4.6.1.1]
* adcy2a (109068199): adenylate cyclase type 2 [K08042; EC 4.6.1.1]
* adcy2b (109086675): LOW QUALITY PROTEIN: adenylate cyclase type 2b [K08042; EC 4.6.1.1]
* 109092483: adenylate cyclase 2 [K08042; EC 4.6.1.1]
* 109112384: adenylate cyclase 2 [K08042; EC 4.6.1.1]
* adcy3a (109061725): adenylate cyclase type 3 [K08043; EC 4.6.1.1]
* 109080930: adenylate cyclase 3 [K08043; EC 4.6.1.1]
* 109090165: adenylate cyclase type 3-like [K08043; EC 4.6.1.1]
* 109113124: adenylate cyclase 3 [K08043; EC 4.6.1.1]
* 109102764: adenylate cyclase type 4-like [K08044; EC 4.6.1.1]
* adcy5 (109052630): adenylate cyclase type 5 isoform X1 [K08045; EC 4.6.1.1]
* 109073291: adenylate cyclase type 5-like [K08045; EC 4.6.1.1]
* adcy6b (109056841): adenylate cyclase type 6-like [K08046; EC 4.6.1.1]
* 109059276: adenylate cyclase 6 [K08046; EC 4.6.1.1]
* 109066789: adenylate cyclase type 6-like [K08046; EC 4.6.1.1]
* 109092711: LOW QUALITY PROTEIN: adenylate cyclase type 6-like [K08046; EC 4.6.1.1]
* 109080760: adenylate cyclase type 2-like [K08047; EC 4.6.1.1]
* 109091999: adenylate cyclase type 2-like [K08047; EC 4.6.1.1]
* 109049343: adenylate cyclase type 8-like [K08048; EC 4.6.1.1]
* 109053960: adenylate cyclase type 8-like [K08048; EC 4.6.1.1]
* 109058863: adenylate cyclase 8 [K08048; EC 4.6.1.1]
* 109078891: adenylate cyclase type 8-like [K08048; EC 4.6.1.1]
* 109107554: adenylate cyclase 8 [K08048; EC 4.6.1.1]
* adcy8 (109108520): adenylate cyclase type 8 [K08048; EC 4.6.1.1]
* 109113019: adenylate cyclase 8 [K08048; EC 4.6.1.1]
* 109046870: LOW QUALITY PROTEIN: adenylate cyclase type 9-like [K08049; EC 4.6.1.1]
* adcy9 (109046899): adenylate cyclase type 9 [K08049; EC 4.6.1.1]
* 109056249: adenylate cyclase 9 [K08049; EC 4.6.1.1]
* 109100489: adenylate cyclase 9 [K08049; EC 4.6.1.1]
* 109092450: monocarboxylate transporter 10-like [K08187]
* 109105637: monocarboxylate transporter 10-like [K08187]
* 109101918: monocarboxylate transporter 8-like [K08231]
* thrb (109071377): thyroid hormone receptor beta [K08362]
* 109111853: thyroid hormone receptor beta [K08362]
* ramp1 (109073419): receptor activity-modifying protein 1 isoform X1 [K08447]
* 109096011: receptor activity-modifying protein 1-like [K08447]
* 109073517: receptor activity-modifying protein 1-like [K08448]
* 109102360: receptor activity-modifying protein 1-like [K08448]
* ramp3 (109046507): receptor activity-modifying protein 3 isoform X1 [K08449]
* 109048232: receptor activity-modifying protein 3-like [K08449]
* 109057957: receptor activity-modifying protein 3-like isoform X1 [K08449]
* 109091503: receptor activity-modifying protein 3-like [K08449]
* lhb (109082413): lutropin subunit beta [K08521]
* cga (109081150): glycoprotein hormones alpha chain [K08522]
* 122148212: glycoprotein hormones alpha chain [K08522]
* 109100963: estrogen receptor alpha [K08550]
* esr1 (109113729): estrogen receptor alpha [K08550]
* 109105300: estrogen receptor beta-1 [K08551]
* 109050782: DCC-interacting protein 13-alpha-like [K08733]
* 109050784: DCC-interacting protein 13-alpha-like isoform X1 [K08733]
* 109084093: LOW QUALITY PROTEIN: DCC-interacting protein 13-alpha-like [K08733]
* 109050260: solute carrier organic anion transporter family member 1C1-like [K08747]
* 109071890: solute carrier organic anion transporter family member 1C1-like [K08747]
* 109084821: solute carrier organic anion transporter family member 1C1-like [K08747]
* 109085988: solute carrier organic anion transporter family member 1C1-like [K08747]
* slco1d1 (109096602): solute carrier organic anion transporter family member 1C1-like [K08747]
* 109096609: solute carrier organic anion transporter family member 1C1-like isoform X1 [K08747]
* slco1e1 (109097834): solute carrier organic anion transporter family member 1C1-like [K08747]
* 109099281: solute carrier organic anion transporter family member 1C1-like isoform X1 [K08747]
* 109104962: angiotensinogen-like [K09821]
* 109104968: serpin A3-1-like [K09821]
* stat5b (109049936): signal transducer and activator of transcription 5B [K11224]
* stat5a (109059663): signal transducer and activator of transcription 5B [K11224]
* 109071022: signal transducer and activator of transcription 5B [K11224]
* 109090548: signal transducer and activator of transcription 5B [K11224]
* gucy2cb (109057374): heat-stable enterotoxin receptor [K12320; EC 4.6.1.2]
* gucy2ca (109057916): heat-stable enterotoxin receptor [K12320; EC 4.6.1.2]
* 109099913: heat-stable enterotoxin receptor-like [K12320; EC 4.6.1.2]
* 109059567: atrial natriuretic peptide receptor 1-like [K12323; EC 4.6.1.2]
* npr1a (109082373): atrial natriuretic peptide receptor 1 [K12323; EC 4.6.1.2]
* 109093221: atrial natriuretic peptide receptor 1-like [K12323; EC 4.6.1.2]
* 109088458: atrial natriuretic peptide receptor 2-like [K12324; EC 4.6.1.2]
* 109088462: LOW QUALITY PROTEIN: atrial natriuretic peptide receptor 2-like [K12324; EC 4.6.1.2]
* 109112390: atrial natriuretic peptide receptor 1-like [K12324; EC 4.6.1.2]
* 109060703: atrial natriuretic peptide receptor 3 isoform X1 [K12325]
* 109094399: calcitonin gene-related peptide-like isoform X2 [K12332]
* 109094665: natriuretic peptide B [K12335]
* 122134922: C-type natriuretic peptide 4-like [K12336]
* 109079125: LOW QUALITY PROTEIN: nitric oxide synthase, brain-like [K13240; EC 1.14.13.39]
* 109079156: LOW QUALITY PROTEIN: nitric oxide synthase, brain-like [K13240; EC 1.14.13.39]
* 109080955: bone morphogenetic protein receptor type-1B-like [K13578; EC 2.7.11.30]
* 109080982: bone morphogenetic protein receptor type-1B-like [K13578; EC 2.7.11.30]
* bmpr1bb (109097246): bone morphogenetic protein receptor type-1B-like [K13578; EC 2.7.11.30]
* bmpr1bb (109112924): bone morphogenetic protein receptor, type IBb [K13578; EC 2.7.11.30]
* igf2a (109070618): insulin-like growth factor 2a [K13769]
* 109085243: insulin-like growth factor 2 [K13769]
* 109098538: insulin-like growth factor 2 [K13769]
* igf2b (109098540): insulin-like growth factor 2b [K13769]
* 109058299: LOW QUALITY PROTEIN: solute carrier family 40 member 1-like [K14685]
* 109072436: solute carrier family 40 member 1-like [K14685]
* slc40a1 (109096053): solute carrier family 40 member 1 [K14685]
* si:ch211-254p10.2 (109106450): solute carrier family 40 member 1 [K14685]
* hephl1a (109052094): hephaestin-like protein 1a [K14735; EC 1.16.3.1]
* 109055062: hephaestin [K14735; EC 1.16.3.1]
* 109061629: proenkephalin-B-like [K15840]
* 109084844: proenkephalin-B-like [K15840]
* 109105450: proenkephalin-B-like [K15840]
* irs1 (109045228): LOW QUALITY PROTEIN: insulin receptor substrate 1-B-like [K16172]
* 109104127: insulin receptor substrate 1-B-like isoform X1 [K16172]
* 109069927: mothers against decapentaplegic homolog 5 [K16790]
* 109109574: mothers against decapentaplegic homolog 5 [K16790]
* smad9 (109097403): mothers against decapentaplegic homolog 9 isoform X1 [K16791]
* 109097416: mothers against decapentaplegic homolog 9 [K16791]
* dio2 (109070220): type II iodothyronine deiodinase-like isoform X1 [K17904; EC 1.21.99.4]
* dio2 (109085933): type II thyroxine 5'-deiodinase [K17904; EC 1.21.99.4]
* penkb (109074617): proenkephalin-A-A-like [K18832]
* penka (109075387): LOW QUALITY PROTEIN: proenkephalin-A-like [K18832]
* 109084747: proenkephalin-A-like [K18832]
* 109099322: proenkephalin-A-like [K18832]
* prkg2l (109062532): cGMP-dependent protein kinase 2 [K19477; EC 2.7.11.12]
* 109078441: LOW QUALITY PROTEIN: cGMP-dependent protein kinase 2-like [K19477; EC 2.7.11.12]
* 109090195: cGMP-dependent protein kinase 2-like [K19477; EC 2.7.11.12]
* 109090782: cGMP-dependent protein kinase 2-like [K19477; EC 2.7.11.12]
* 109108300: cGMP-dependent protein kinase 1-like [K19477; EC 2.7.11.12]
* 109055285: hepcidin [K23106]
* hamp (109068386): hepcidin-2 isoform X1 [K23106]
* 122138828: guanylin [K25556]
